Organism: Sphingobium yanoikuyae ATCC 51230. Proteins placed by automatic annotation (unreviewed entries).

Sub-pathway: N(2)-acetyl-L-ornithine from L-glutamate
Step 1 of 4: amino-acid N-acetyltransferase (EC 2.3.1.1); glutamate N-acetyltransferase (EC 2.3.1.35). Genes: argJ (HMPREF9718_00167, K9D1H1)
  L-glutamate + acetyl-CoA = N-acetyl-L-glutamate + CoA + H(+) [RHEA:24292]
  N(2)-acetyl-L-ornithine + L-glutamate = N-acetyl-L-glutamate + L-ornithine [RHEA:15349]
Step 2 of 4: acetylglutamate kinase (EC 2.7.2.8). Genes: argB (HMPREF9718_01302, K9DER7)
  N-acetyl-L-glutamate + ATP = N-acetyl-L-glutamyl 5-phosphate + ADP [RHEA:14629]
Step 3 of 4: N-acetyl-gamma-glutamyl-phosphate reductase (EC 1.2.1.38). Genes: argC (HMPREF9718_03712, K9D3Z2)
  N-acetyl-L-glutamate 5-semialdehyde + phosphate + NADP(+) = N-acetyl-L-glutamyl 5-phosphate + NADPH + H(+) [RHEA:21588]
Step 4 of 4: acetylornithine transaminase (EC 2.6.1.11). Genes: argD (HMPREF9718_01131, K9CU70)
  N(2)-acetyl-L-ornithine + 2-oxoglutarate = N-acetyl-L-glutamate 5-semialdehyde + L-glutamate [RHEA:18049]

Sub-pathway: carbamoyl phosphate from bicarbonate
Step 1 of 1: carbamoyl-phosphate synthase (glutamine-hydrolyzing) (EC 6.3.5.5). Genes: carA (HMPREF9718_03994, K9D7K8)
  hydrogencarbonate + L-glutamine + 2 ATP + H2O = carbamoyl phosphate + L-glutamate + 2 ADP + phosphate + 2 H(+) [RHEA:18633]
  L-glutamine + H2O = L-glutamate + NH4(+) [RHEA:15889]
Step 1 of 1: carbamoyl-phosphate synthase (glutamine-hydrolyzing) (EC 6.3.5.5); carbamoyl-phosphate synthase (ammonia) (EC 6.3.4.16). Genes: carB (HMPREF9718_03997, K9CNQ0)
  hydrogencarbonate + L-glutamine + 2 ATP + H2O = carbamoyl phosphate + L-glutamate + 2 ADP + phosphate + 2 H(+) [RHEA:18633]
  hydrogencarbonate + NH4(+) + 2 ATP = carbamoyl phosphate + 2 ADP + phosphate + 2 H(+) [RHEA:18029]

Sub-pathway: L-arginine from L-ornithine and carbamoyl phosphate
Step 2 of 3: argininosuccinate synthase (EC 6.3.4.5). Genes: argG (HMPREF9718_01179, K9DAC7)
  L-citrulline + L-aspartate + ATP = 2-(N(omega)-L-arginino)succinate + AMP + diphosphate + H(+) [RHEA:10932]
Step 3 of 3: argininosuccinate lyase (EC 4.3.2.1). Genes: argH (HMPREF9718_01074, K9D9Y4)
  2-(N(omega)-L-arginino)succinate = fumarate + L-arginine [RHEA:24020]

Pathway: L-arginine biosynthesis (amino-acid biosynthesis) in Sphingobium yanoikuyae ATCC 51230.
